One CAZy family.
Activities in Family: Inverting undecaprenyl-diphospho-oligosaccharyl transferase (O-antigen polymerase) (EC 2.4.99.-);
Mechanism: Retaining (inferred) a

Characterized enzymes:
undecaprenyl-diphospho-oligosaccharyl transferase (O-antigen polymerase; WzY), EC 2.4.99.- - Escherichia coli; GenBank ADI77033.1; UniProt D7PFC5
undecaprenyl-diphospho-oligosaccharyl transferase (O-antigen polymerase; WzY), EC 2.4.99.- - Escherichia coli; GenBank AAT77177.1; UniProt Q697D9
undecaprenyl-diphospho-oligosaccharyl transferase (O-antigen polymerase; WzY), EC 2.4.99.- - Escherichia coli 86-381; GenBank BAQ01982.1; UniProt A0A0A8J7K6
undecaprenyl-diphospho-oligosaccharyl transferase (O-antigen polymerase; WzY), EC 2.4.99.- - Escherichia coli P9c; GenBank BAQ01187.1; UniProt E6ZDM2
undecaprenyl-diphospho-oligosaccharyl transferase (O-antigen polymerase; WzY), EC 2.4.99.- - Escherichia coli U1-41; GenBank BAQ00569.1; UniProt A0A0A8J2J5

The entry described above is GlycosylTransferase family GT132.